MapMan bin: Nucleotide metabolism > purines > salvage pathway
Species: Chondrus crispus
Database: MapMan bin assignment (Mercator4 X4, Ensembl Plants 39)
Identifier: 6.1.4
Parent bin: Nucleotide metabolism > purines
Child terms with annotated genes: Nucleotide metabolism > purines > salvage pathway > adenine phosphoribosyltransferase (2); Nucleotide metabolism > purines > salvage pathway > hypoxanthine/guanine phosphoribosyltransferase (1); Nucleotide metabolism > purines > salvage pathway > adenosine kinase (1); Nucleotide metabolism > purines > salvage pathway > AMP deaminase activities (2); Nucleotide metabolism > purines > salvage pathway > IMP dehydrogenase (1)

Nucleotide metabolism > purines > salvage pathway > adenine phosphoribosyltransferase (2):
CHC_T00004960001, CHC_T00005158001

Nucleotide metabolism > purines > salvage pathway > hypoxanthine/guanine phosphoribosyltransferase (1):
CHC_T00004428001

Nucleotide metabolism > purines > salvage pathway > adenosine kinase (1):
CHC_T00008498001

Nucleotide metabolism > purines > salvage pathway > AMP deaminase activities (2):
- CHC_T00001501001 (hypothetical protein)
- CHC_T00008583001 (AMP deaminase)

Nucleotide metabolism > purines > salvage pathway > IMP dehydrogenase (1):
- CHC_T00009518001 (Inosine-5'-monophosphate dehydrogenase)
